A KEGG organism pathway
Organism: Dipodomys ordii (Ord's kangaroo rat) (Eukaryotes > Animals > Mammals > Rodents)
Genes are placed on KEGG's reference pathway by orthology. The organism may not use every step.

[Interactions and regulation (reference wiring, genes placed by orthology)]
- 105991443 [OLFR]/105996488 [OLFR]/106000357 [OLFR] activates Gnb1/Gng7/Gng13.
- Gnb1/Gng7/Gng13 activates Adcy3.
- Adcy3 activates 3',5'-Cyclic AMP.
- 3',5'-Cyclic AMP activates Cnga2/Cnga4/Cngb1.
- Calcium cation activates Ano2.
- Calcium cation activates Ncald by binding.
- Ncald activates Gucy2d/105983940 [GUCY2D_E].
- Gucy2d/105983940 [GUCY2D_E] activates 3',5'-Cyclic GMP.
- 3',5'-Cyclic GMP activates Prkg1/Prkg2 and Cnga3.
- Grk3/Grk2 inhibits 105991443 [OLFR]/105996488 [OLFR]/106000357 [OLFR] by phosphorylation.
- 3',5'-Cyclic AMP activates Prkacb/Prkaca.
- Prkacb/Prkaca inhibits 105991443 [OLFR]/105996488 [OLFR]/106000357 [OLFR] by phosphorylation.
- Arrb2/Arrb1 inhibits 105991443 [OLFR]/105996488 [OLFR]/106000357 [OLFR] by phosphorylation.
- Rgs2 inhibits Adcy3.
- 3',5'-Cyclic GMP activates Pde2a.
- Calcium cation activates Calml3 group (Calml3, Calml5, Calml4, Calm1, Calm2, Calml6, Calm3) by binding.
- Calml3 group inhibits Cnga2/Cnga4/Cngb1.
- Calml3 group activates Camk2d group (Camk2d, Camk2a, Camk2g, Camk2b) and Pde1a/Pde1b/Pde1c.
- Camk2d group inhibits Adcy3 by phosphorylation.

[Genes]
- Grk3 (105984177): beta-adrenergic receptor kinase 2 [K00910; EC 2.7.11.15]
- Grk2 (105989215): beta-adrenergic receptor kinase 1 isoform X1 [K00910; EC 2.7.11.15]
- Calml3 (105980475): calmodulin-like protein 3 [K02183]
- Calml5 (105980483): calmodulin-like protein 5 [K02183]
- Calml4 (105982262): calmodulin-like protein 4 isoform X1 [K02183]
- Calm1 (105984794): calmodulin [K02183]
- Calm2 (105986867): calmodulin [K02183]
- Calml6 (105997102): LOW QUALITY PROTEIN: calmodulin-like protein 6 [K02183]
- Calm3 (105998081): calmodulin [K02183]
- 105991443: olfactory receptor 5H2-like [K04257]
- 105996488: olfactory receptor 10R2 [K04257]
- 106000357: olfactory receptor 52W1 [K04257]
- Prkacb (105987133): cAMP-dependent protein kinase catalytic subunit beta isoform X1 [K04345; EC 2.7.11.11]
- Prkaca (105999274): cAMP-dependent protein kinase catalytic subunit alpha [K04345; EC 2.7.11.11]
- Arrb2 (105983478): beta-arrestin-2 isoform X1 [K04439]
- Arrb1 (105984041): beta-arrestin-1 isoform X1 [K04439]
- Camk2d (105991220): calcium/calmodulin-dependent protein kinase type II subunit delta isoform X1 [K04515; EC 2.7.11.17]
- Camk2a (105992583): calcium/calmodulin-dependent protein kinase type II subunit alpha isoform X1 [K04515; EC 2.7.11.17]
- Camk2g (105992642): calcium/calmodulin-dependent protein kinase type II subunit gamma [K04515; EC 2.7.11.17]
- Camk2b (105998261): calcium/calmodulin-dependent protein kinase type II subunit beta [K04515; EC 2.7.11.17]
- Gnb1 (105999584): guanine nucleotide-binding protein G(I)/G(S)/G(T) subunit beta-1 [K04536]
- Gng7 (105990399): guanine nucleotide-binding protein G(I)/G(S)/G(O) subunit gamma-7 [K04543]
- Gng13 (105982041): guanine nucleotide-binding protein G(I)/G(S)/G(O) subunit gamma-13 [K04547]
- Cnga2 (105992868): cyclic nucleotide gated channel alpha 2 [K04949]
- Cnga3 (105988189): cyclic nucleotide gated channel alpha 3 [K04950]
- Cnga4 (106000367): cyclic nucleotide gated channel alpha 4 [K04951]
- Cngb1 (105982906): cyclic nucleotide gated channel beta 1 [K04952]
- Slc8a3 (105984265): solute carrier family 8 (sodium/calcium exchanger) [K05849]
- Slc8a1 (105986874): solute carrier family 8 (sodium/calcium exchanger) [K05849]
- Slc8a2 (105997977): solute carrier family 8 (sodium/calcium exchanger) [K05849]
- Prkg1 (105986321): cGMP-dependent protein kinase 1 isoform X1 [K07376; EC 2.7.11.12]
- Adcy3 (105983683): adenylate cyclase type 3 isoform X1 [K08043; EC 4.6.1.1]
- Gucy2d (105983282): retinal guanylyl cyclase 1 [K12321; EC 4.6.1.2]
- 105983940: olfactory guanylyl cyclase GC-D-like [K12321; EC 4.6.1.2]
- Slc24a4 (105984132): solute carrier family 24 (sodium/potassium/calcium exchanger), member 4 [K13752]
- Pde1a (105996524): calcium/calmodulin-dependent 3',5'-cyclic nucleotide phosphodiesterase 1A [K13755; EC 3.1.4.17]
- Pde1b (105997936): calcium/calmodulin-dependent 3',5'-cyclic nucleotide phosphodiesterase 1B [K13755; EC 3.1.4.17]
- Pde1c (105999983): calcium/calmodulin-dependent 3',5'-cyclic nucleotide phosphodiesterase 1C [K13755; EC 3.1.4.17]
- Rgs2 (105989678): regulator of G-protein signaling 2 [K18154]
- Pde2a (105984057): cGMP-dependent 3',5'-cyclic phosphodiesterase isoform X1 [K18283; EC 3.1.4.17]
- Prkg2 (105988515): cGMP-dependent protein kinase 2 isoform X1 [K19477; EC 2.7.11.12]
- Ano2 (105991039): anoctamin-2 [K19497]
- Ncald (105982873): neurocalcin delta [K19695]

Name of this pathway: Olfactory transduction - Dipodomys ordii (Ord's kangaroo rat)
KEGG pathway dord04740
Class: Organismal Systems > Sensory system
